Responses to stimuli: abiotic stimuli and stresses

Organism: Panicum hallii var. hallii ("HAL2")
Source: Plant Reactome R-PHH-8932729; GO: response to stimulus (GO:0050896)

Inferred computationally, by protein orthology, from the curated rice pathway; names of forms and residue numbers follow that pathway's proteins.

Sub-pathways:
- Response to cold temperature
- Response to phosphate deficiency
- Response to submergence
- Response to Drought
- Flowering under drought stress
- Response to heavy metals
- Response to salinity
- Gravitropism under normal or artificial gravity environments

Members (sub-pathways included) (233): GQ55_1G025300, GQ55_1G040400, GQ55_1G060600, GQ55_1G077300, GQ55_1G089300, GQ55_1G095800, GQ55_1G101800, GQ55_1G247900, GQ55_1G275700, GQ55_1G302800, GQ55_1G306000, GQ55_1G319500, GQ55_1G325700, GQ55_1G338900, GQ55_1G339200, GQ55_1G343600, GQ55_1G354200, GQ55_1G355700, GQ55_1G356900, GQ55_1G362800, GQ55_1G373200, GQ55_1G373700, GQ55_1G384100, GQ55_1G401000, GQ55_1G401600, GQ55_1G447500, GQ55_2G002800, GQ55_2G018400, GQ55_2G055000, GQ55_2G069600, GQ55_2G075400, GQ55_2G086000, GQ55_2G101600, GQ55_2G112000, GQ55_2G112100, GQ55_2G112200, GQ55_2G208400, GQ55_2G225200, GQ55_2G225300, GQ55_2G266700, GQ55_2G326700, GQ55_2G326800, GQ55_2G326900, GQ55_2G327100, GQ55_2G330100, GQ55_2G338800, GQ55_2G339000, GQ55_2G343000, GQ55_2G381300, GQ55_2G467600, GQ55_2G474300, GQ55_3G002400, GQ55_3G006900, GQ55_3G014400, GQ55_3G014500, GQ55_3G020600, GQ55_3G023700, GQ55_3G029600, GQ55_3G054900, GQ55_3G093600, GQ55_3G099900, GQ55_3G106400, GQ55_3G146300, GQ55_3G148700, GQ55_3G154500, GQ55_3G156400, GQ55_3G178200, GQ55_3G186000, GQ55_3G188800, GQ55_3G191400, GQ55_3G194900, GQ55_3G209800, GQ55_3G217800, GQ55_3G219200, GQ55_3G220500, GQ55_3G227600, GQ55_3G232400, GQ55_3G251700, GQ55_3G266000, GQ55_3G281700, GQ55_3G303300, GQ55_3G327800, GQ55_3G345500, GQ55_3G421400, GQ55_3G427700, GQ55_3G452700, GQ55_3G453500, GQ55_3G473900, GQ55_3G476200, GQ55_4G007800, GQ55_4G021700, GQ55_4G029900, GQ55_4G030000, GQ55_4G030200, GQ55_4G051800, GQ55_4G059600, GQ55_4G135900, GQ55_4G197100, GQ55_4G206700, GQ55_4G209000, GQ55_4G277100, GQ55_4G278500, GQ55_4G281300, GQ55_4G294200, GQ55_4G296800, GQ55_4G326400, GQ55_4G330100, GQ55_4G332500, GQ55_4G344100, GQ55_4G346500, GQ55_4G346600, GQ55_4G349600, GQ55_4G356000, GQ55_4G359800, GQ55_5G002800, GQ55_5G031800, GQ55_5G067100, GQ55_5G077500, GQ55_5G078500, GQ55_5G083900, GQ55_5G094200, GQ55_5G099000, GQ55_5G099300, GQ55_5G104800, GQ55_5G108900, GQ55_5G158200, GQ55_5G161900, GQ55_5G162000, GQ55_5G169500, GQ55_5G181600, GQ55_5G192100, GQ55_5G219500, GQ55_5G231900, GQ55_5G257900, GQ55_5G266300, GQ55_5G266500, GQ55_5G266900, GQ55_5G267100, GQ55_5G274900, GQ55_5G385800, GQ55_5G405800, GQ55_5G406300, GQ55_5G434500, GQ55_5G460500, GQ55_5G472600, GQ55_5G486900, GQ55_5G489700, GQ55_5G504000, GQ55_5G510900, GQ55_6G032000, GQ55_6G033200, GQ55_6G039900, GQ55_6G043500, GQ55_6G055600, GQ55_6G057500, GQ55_6G057600, GQ55_6G151500, GQ55_6G180500, GQ55_6G194300, GQ55_6G196600, GQ55_6G198700, GQ55_6G219900, GQ55_6G225200, GQ55_6G248800, GQ55_6G254700, GQ55_6G255400, GQ55_6G283200, GQ55_6G291900, GQ55_7G017000, GQ55_7G029500, GQ55_7G040300, GQ55_7G084300, GQ55_7G122800, GQ55_7G159500, GQ55_7G169300, GQ55_7G236400, GQ55_7G237600, GQ55_7G237800, GQ55_7G251700, GQ55_7G253900, GQ55_7G259000, GQ55_7G279800, GQ55_7G285900, GQ55_7G286600, GQ55_7G289500, GQ55_8G003500, GQ55_8G008000, GQ55_8G015300, GQ55_8G015400, GQ55_8G022300, GQ55_8G025400, GQ55_8G037700, GQ55_8G167000, GQ55_8G215100, GQ55_9G030600, GQ55_9G073300, GQ55_9G080900, GQ55_9G095200, GQ55_9G102300, GQ55_9G113200, GQ55_9G117900, GQ55_9G161600, GQ55_9G184900, GQ55_9G196000, GQ55_9G196500, GQ55_9G208300, GQ55_9G223300, GQ55_9G226000, GQ55_9G236600, GQ55_9G240100, GQ55_9G396400, GQ55_9G397700, GQ55_9G454700, GQ55_9G470900, GQ55_9G475800, GQ55_9G491100, GQ55_9G491900, GQ55_9G494700, GQ55_9G497800, GQ55_9G500400, GQ55_9G515700, GQ55_9G515800, GQ55_9G517900, GQ55_9G528500, GQ55_9G538900, GQ55_9G573200, GQ55_9G576300, GQ55_9G584500, GQ55_9G605600, GQ55_9G609300, GQ55_9G612300, GQ55_9G636000, GQ55_9G648700
Oryza sativa Japonica Group genes: CPK13, CPK5, RBOHE, RBOHF